# Protein homeostasis > ubiquitin-proteasome system > membrane-associated protein degradation > ER-associated protein degradation (ERAD) > HRD1 E3 ubiquitin ligase complex > E2 ubiquitin-conjugating component Ubc7/13/14

Organism: Physcomitrium patens
Source: MapMan bin assignment (PLAZA 5.0)

Genes assigned to this bin (4):
LOC112278777, LOC112284345, Pp3c1_29770, Pp3c1_30730

Identifier: 19.2.4.2.1.2
Parent bin: Protein homeostasis > ubiquitin-proteasome system > membrane-associated protein degradation > ER-associated protein degradation (ERAD) > HRD1 E3 ubiquitin ligase complex
